# Lipoic acid metabolism - Aquincola tertiaricarbonis
KEGG pathway ater00785
Organism: Aquincola tertiaricarbonis (Prokaryotes > Bacteria > Betaproteobacteria > Aquincola)
Genes are placed on KEGG's reference pathway by orthology. The organism may not use every step.
Class: Metabolism > Metabolism of cofactors and vitamins

[Pyruvate oxidation, pyruvate => acetyl-CoA (module M00307, complete in this genome)]
1. Pyruvate + Thiamin diphosphate => 2-(alpha-Hydroxyethyl)thiamine diphosphate. Pyruvate + Thiamin diphosphate <=> 2-(alpha-Hydroxyethyl)thiamine diphosphate + CO2 (R00014, EC 1.2.4.1). Catalysed by pyruvate dehydrogenase E1 component: aceE (MW290_04420), mdeB (MW290_06300), aceE (MW290_19515).
2. 2-(alpha-Hydroxyethyl)thiamine diphosphate + Enzyme N6-(lipoyl)lysine <=> [Dihydrolipoyllysine-residue acetyltransferase] S-acetyldihydrolipoyllysine + Thiamin diphosphate (R03270, EC 1.2.4.1). Catalysed by pyruvate dehydrogenase E1 component: aceE, mdeB.
3. [Dihydrolipoyllysine-residue acetyltransferase] S-acetyldihydrolipoyllysine => Acetyl-CoA + Enzyme N6-(dihydrolipoyl)lysine. Acetyl-CoA + Enzyme N6-(dihydrolipoyl)lysine <=> CoA + [Dihydrolipoyllysine-residue acetyltransferase] S-acetyldihydrolipoyllysine (R02569, EC 2.3.1.12). Catalysed by pyruvate dehydrogenase E2 component (dihydrolipoyllysine-residue acetyltransferase): aceF (MW290_04415), aceF (MW290_19520).
* Alternative to steps 1-3: Pyruvate => Acetyl-CoA. Pyruvate + CoA + NAD+ <=> Acetyl-CoA + CO2 + NADH + H+ (R00209, EC 1.2.1.104). Catalysed by pyruvate dehydrogenase E1 component: aceE, mdeB; dihydrolipoyl dehydrogenase: lpdA (MW290_04410), lpdA (MW290_19525), lpdA (MW290_24355); pyruvate dehydrogenase E2 component (dihydrolipoyllysine-residue acetyltransferase): aceF.
4. Enzyme N6-(dihydrolipoyl)lysine <=> Enzyme N6-(lipoyl)lysine. Enzyme N6-(dihydrolipoyl)lysine + NAD+ <=> Enzyme N6-(lipoyl)lysine + NADH + H+ (R07618, EC 1.8.1.4). Catalysed by dihydrolipoyl dehydrogenase: lpdA.

[Lipoic acid biosynthesis, plants and bacteria, octanoyl-ACP => dihydrolipoyl-E2/H (module M00881, complete in this genome)]
1. Octanoyl-[acp] => [Lipoyl-carrier protein E2]-N6-octanoyl-L-lysine. Octanoyl-[acp] + Lipoyl-carrier protein E2 <=> [Lipoyl-carrier protein E2]-N6-octanoyl-L-lysine + Acyl-carrier protein (R12427, EC 2.3.1.181). Catalysed by lipoyl(octanoyl) transferase: lipB (MW290_29430).
2. [Lipoyl-carrier protein E2]-N6-octanoyl-L-lysine => Enzyme N6-(dihydrolipoyl)lysine. [Lipoyl-carrier protein E2]-N6-octanoyl-L-lysine + [Fe-S] cluster scaffold protein carrying a [4Fe-4S]2+ cluster + 2 S-Adenosyl-L-methionine + 2 Reduced [2Fe-2S] ferredoxin + 8 H+ <=> Enzyme N6-(dihydrolipoyl)lysine + [Fe-S] cluster scaffold protein + 2 Hydrogen sulfide + 4 Fe2+ + 2 L-Methionine + 2 5'-Deoxyadenosine + 2 Oxidized [2Fe-2S] ferredoxin (R12423, EC 2.8.1.8). Catalysed by lipoyl synthase: lipA (MW290_04430), lipA (MW290_29425).
3. From the substrate of step 1: Octanoyl-[acp] => [Glycine cleavage system H]-N6-octanoyl-L-lysine. Octanoyl-[acp] + Glycine cleavage system H <=> [Glycine cleavage system H]-N6-octanoyl-L-lysine + Acyl-carrier protein (R12428, EC 2.3.1.181). Catalysed by lipoyl(octanoyl) transferase: lipB.
4. [Glycine cleavage system H]-N6-octanoyl-L-lysine => Dihydrolipoylprotein. [Glycine cleavage system H]-N6-octanoyl-L-lysine + [Fe-S] cluster scaffold protein carrying a [4Fe-4S]2+ cluster + 2 S-Adenosyl-L-methionine + 2 Reduced [2Fe-2S] ferredoxin + 8 H+ <=> Dihydrolipoylprotein + [Fe-S] cluster scaffold protein + 2 Hydrogen sulfide + 4 Fe2+ + 2 L-Methionine + 2 5'-Deoxyadenosine + 2 Oxidized [2Fe-2S] ferredoxin (R12424, EC 2.8.1.8). Catalysed by lipoyl synthase: lipA.

[Glycine cleavage system (module M00621, complete in this genome)]
1. Glycine + Lipoylprotein <=> [Protein]-S8-aminomethyldihydrolipoyllysine + CO2 (R03425, EC 1.4.4.2). Catalysed by glycine cleavage system P protein (glycine dehydrogenase): gcvP (MW290_02140).
2. [Protein]-S8-aminomethyldihydrolipoyllysine + Tetrahydrofolate <=> Dihydrolipoylprotein + 5,10-Methylenetetrahydrofolate + Ammonia (R04125, EC 2.1.2.10). Catalysed by glycine cleavage system T protein (aminomethyltransferase): gcvT (MW290_02130).
3. Dihydrolipoylprotein <=> Lipoylprotein. Dihydrolipoylprotein + NAD+ <=> Lipoylprotein + NADH + H+ (R03815, EC 1.8.1.4). Catalysed by dihydrolipoyl dehydrogenase: lpdA.
4. From the substrate of step 2: Glycine + Tetrahydrofolate => Ammonia + 5,10-Methylenetetrahydrofolate. Glycine + Tetrahydrofolate + NAD+ <=> 5,10-Methylenetetrahydrofolate + Ammonia + CO2 + NADH + H+ (R01221, EC 1.4.1.27). Catalysed by glycine cleavage system P protein (glycine dehydrogenase): gcvP; dihydrolipoyl dehydrogenase: lpdA; glycine cleavage system T protein (aminomethyltransferase): gcvT; glycine cleavage system H protein: gcvH (MW290_02135).

[Further reactions]
* 2-Oxoglutarate + Thiamin diphosphate => 3-Carboxy-1-hydroxypropyl-ThPP. 2-Oxoglutarate + Thiamin diphosphate <=> 3-Carboxy-1-hydroxypropyl-ThPP + CO2 (R00621, EC 1.2.4.2). Catalysed by 2-oxoglutarate dehydrogenase E1 component: MW290_06605, MW290_24365.
* 3-Carboxy-1-hydroxypropyl-ThPP + Enzyme N6-(lipoyl)lysine <=> [Dihydrolipoyllysine-residue succinyltransferase] S-succinyldihydrolipoyllysine + Thiamin diphosphate (R03316, EC 1.2.4.2). Catalysed by 2-oxoglutarate dehydrogenase E1 component: MW290_06605, MW290_24365.
* [Dihydrolipoyllysine-residue succinyltransferase] S-glutaryldihydrolipoyllysine => Enzyme N6-(dihydrolipoyl)lysine + Glutaryl-CoA. Glutaryl-CoA + Enzyme N6-(dihydrolipoyl)lysine <=> CoA + [Dihydrolipoyllysine-residue succinyltransferase] S-glutaryldihydrolipoyllysine (R02571, EC 2.3.1.61). Catalysed by 2-oxoglutarate dehydrogenase E2 component (dihydrolipoamide succinyltransferase): odhB (MW290_24360).
* [Dihydrolipoyllysine-residue succinyltransferase] S-succinyldihydrolipoyllysine => Succinyl-CoA + Enzyme N6-(dihydrolipoyl)lysine. Succinyl-CoA + Enzyme N6-(dihydrolipoyl)lysine <=> CoA + [Dihydrolipoyllysine-residue succinyltransferase] S-succinyldihydrolipoyllysine (R02570, EC 2.3.1.61). Catalysed by 2-oxoglutarate dehydrogenase E2 component (dihydrolipoamide succinyltransferase): odhB.

[Modules complete in this genome]
* Glycine cleavage system (M00621)
* Pyruvate oxidation, pyruvate => acetyl-CoA (M00307)
* Lipoic acid biosynthesis, plants and bacteria, octanoyl-ACP => dihydrolipoyl-E2/H (M00881)
